A KEGG organism pathway
Organism: Lethenteron reissneri (Far Eastern brook lamprey) (Eukaryotes > Animals > other Vertebrates > Jawless fishes)
Projected from a reference pathway through KEGG orthologs, so not all of it need apply to this organism.

## Genes
- 133354100: cyclin-dependent kinase 7-like [K02202; EC 2.7.11.22, 2.7.11.23]
- 133354235: cyclin-dependent kinase 7-like [K02202; EC 2.7.11.22, 2.7.11.23]
- POLE (133344691): LOW QUALITY PROTEIN: DNA polymerase epsilon catalytic subunit A [K02324; EC 2.7.7.7]
- POLE2 (133352753): DNA polymerase epsilon subunit 2 isoform X1 [K02325; EC 2.7.7.7]
- 133360064: DNA polymerase epsilon subunit 3-like [K02326; EC 2.7.7.7]
- 133360181: DNA polymerase epsilon subunit 3-like [K02326; EC 2.7.7.7]
- POLD1 (133350230): DNA polymerase delta catalytic subunit [K02327; EC 2.7.7.7]
- POLD2 (133345497): DNA polymerase delta subunit 2 [K02328]
- POLR2L (133350302): DNA-directed RNA polymerases I, II, and III subunit RPABC5 [K03007]
- 133347685: DNA-directed RNA polymerases I, II, and III subunit RPABC4 [K03009]
- POLR2B (133343511): DNA-directed RNA polymerase II subunit RPB2 [K03010; EC 2.7.7.6]
- 133357981: DNA-directed RNA polymerase II subunit RPB3 [K03011]
- POLR2D (133351164): DNA-directed RNA polymerase II subunit RPB4 [K03012]
- POLR2E (133348657): DNA-directed RNA polymerases I, II, and III subunit RPABC1 [K03013]
- POLR2F (133358843): DNA-directed RNA polymerases I, II, and III subunit RPABC2 [K03014]
- POLR2G (133347060): DNA-directed RNA polymerase II subunit RPB7 [K03015]
- POLR2H (133348604): DNA-directed RNA polymerases I, II, and III subunit RPABC3 [K03016]
- POLR2I (133363031): DNA-directed RNA polymerase II subunit RPB9 [K03017]
- 133355079: transcription initiation factor TFIIH subunit 2 [K03142]
- GTF2H3 (133350382): transcription initiation factor TFIIH subunit 3 [K03143]
- GTF2H4 (133343274): transcription initiation factor TFIIH subunit 4 [K03144]
- POLD3 (133353973): DNA polymerase delta subunit 3 [K03504]
- POLE4 (133349979): DNA polymerase epsilon subunit 4 [K03506; EC 2.7.7.7]
- RBX1 (133340675): E3 ubiquitin-protein ligase RBX1 [K03868; EC 2.3.2.32]
- 133360292: RING-box protein 1-like [K03868; EC 2.3.2.32]
- 133360954: E3 ubiquitin-protein ligase RBX1-like [K03868; EC 2.3.2.32]
- PCNA (133350580): proliferating cell nuclear antigen [K04802]
- CCNH (133355142): cyclin H [K06634]
- ERCC8 (133351875): DNA excision repair protein ERCC-8 [K10570]
- 133357144: cullin 4 [K10609]
- DDB1 (133347548): DNA damage-binding protein 1 [K10610]
- RPA2 (133347613): replication factor A2 [K10739]
- LIG1 (133345125): DNA ligase 1 isoform X1 [K10747; EC 6.5.1.1, 6.5.1.6, 6.5.1.7]
- RFC1 (133342901): replication factor C subunit 1 [K10754]
- RFC4 (133341034): replication factor C subunit 2/4 [K10755]
- RFC2 (133346958): replication factor C subunit 2/4 [K10755]
- RFC3 (133342905): replication factor C subunit 3/5 [K10756]
- RFC5 (133348741): replication factor C subunit 3/5 [K10756]
- XPC (133356521): xeroderma pigmentosum group C-complementing protein [K10838]
- 133349969: uncharacterized protein LOC133349969 [K10840]
- 133350527: DNA excision repair protein ERCC-6 [K10841]
- ERCC3 (133345114): LOW QUALITY PROTEIN: general transcription and DNA repair factor IIH helicase subunit XPB [K10843; EC 5.6.2.4]
- ERCC2 (133341407): general transcription and DNA repair factor IIH helicase subunit XPD [K10844; EC 5.6.2.3]
- XPA (133343923): DNA-repair protein complementing XP-A cells [K10847]
- ERCC4 (133358659): DNA excision repair protein ERCC-4 [K10848; EC 3.1.-.-]
- ERCC1 (133345816): DNA excision repair protein ERCC-1 [K10849]
- UVSSA (133343547): UV-stimulated scaffold protein A [K23720]

The pathway described above: Nucleotide excision repair - Lethenteron reissneri (Far Eastern brook lamprey)
KEGG pathway lrj03420
Class: Genetic Information Processing > Replication and repair
